Protein pupylation in Georgenia ruanii

Class: Protein modification. Proteins placed by automatic annotation (unreviewed entries).

Other members. Genes: pafA (GB882_15830, A0A7J9V0K7)
